A KEGG organism pathway
Organism: Stutzerimonas stutzeri CCUG 29243 (Prokaryotes > Bacteria > other Gammaproteobacteria > Stutzerimonas)
Derived from the reference map by orthology, which does not show that the pathway is active here.

Reactions:
- 2-Hydroxy-2,4-pentadienoate => 4-Hydroxy-2-oxopentanoate. 2-Hydroxy-2,4-pentadienoate + H2O <=> 4-Hydroxy-2-oxopentanoate (R02601, EC 4.2.1.80). Catalysed by 2-oxopent-4-enoate/cis-2-oxohex-4-enoate hydratase: A458_06520.
- 4-Hydroxy-2-oxopentanoate => Pyruvate + Acetaldehyde. Acetaldehyde + Pyruvate <=> 4-Hydroxy-2-oxopentanoate (R00750, EC 4.1.3.39). Catalysed by 4-hydroxy-2-oxovalerate/4-hydroxy-2-oxohexanoate aldolase: A458_06510.
- Acetaldehyde => Acetyl-CoA. Acetaldehyde + CoA + NAD+ <=> Acetyl-CoA + NADH + H+ (R00228, EC 1.2.1.10). Catalysed by acetaldehyde/propanal dehydrogenase: A458_06515.
- Salicylate => Catechol. Salicylate + Oxygen + NADH + H+ <=> Catechol + CO2 + NAD+ + H2O (R00818, EC 1.14.13.1). Catalysed by salicylate hydroxylase: A458_06545.
- 2-Hydroxymuconate <=> gamma-Oxalocrotonate (R03966, EC 5.3.2.6). Catalysed by 4-oxalocrotonate tautomerase: A458_06500.
- gamma-Oxalocrotonate => 2-Hydroxy-2,4-pentadienoate. gamma-Oxalocrotonate <=> 2-Hydroxy-2,4-pentadienoate + CO2 (R02602, EC 4.1.1.77). Catalysed by 2-oxo-3-hexenedioate decarboxylase: A458_06505.

Compounds on the reference map, across all species:
Pyruvate; Acetyl-CoA; Acetaldehyde; Catechol; Anthranilate; Benzoate; 2-Hydroxy-2,4-pentadienoate; Salicylate; 2-Hydroxy-6-oxo-6-phenylhexa-2,4-dienoate; 4-Chlorobenzoate; 2-Hydroxymuconate; Biphenyl-2,3-diol; 4-Chlorophenylacetate; gamma-Oxalocrotonate; 2,2',3-Trihydroxybiphenyl; 4-Hydroxy-2-oxopentanoate; 1,1-Dichloro-2,2-bis(4-chlorophenyl)ethylene; DDT; 4-Chlorobiphenyl; cis-2,3-Dihydro-2,3-dihydroxy-4'-chlorobiphenyl; 2,3-Dihydroxy-4'-chlorobiphenyl; 2-Hydroxy-6-oxo-6-(4'-chlorophenyl)-hexa-2,4-dienoate; Biphenyl; cis-2,3-Dihydro-2,3-dihydroxybiphenyl; 1,1-Dichloro-2-(dihydroxy-4'-chlorophenyl)-2-(4'-chlorophenyl)ethylene; 6-Oxo-2-hydroxy-7-(4'-chlorophenyl)-3,8,8-trichloroocta-2E,4E,7E-trienoate; 2-(4'-Chlorophenyl)-3,3-dichloropropenoate; 2,3,7,8-Tetrachlorodibenzodioxin; Dibenzofuran; 2-Hydroxy-6-oxo-6-(2-hydroxyphenyl)-hexa-2,4-dienoate; Dibenzo-p-dioxin; 2,2',3-Trihydroxydiphenylether; 2-Hydroxy-6-oxo-6-(2-hydroxyphenoxy)-hexa-2,4-dienoate; Carbazole; 2'-Aminobiphenyl-2,3-diol; 2-Hydroxy-6-oxo-(2'-aminophenyl)-hexa-2,4-dienoate; 3,4,3',4'-Tetrachlorobiphenyl; 2-Hydroxy-3-chloropenta-2,4-dienoate; 3,3',4,4',5-Pentachlorobiphenyl; 1,2,3,7,8-Pentachlorodibenzodioxin; 1,2,3,4,7,8-Hexachlorodibenzodioxin; 1,2,3,6,7,8-Hexachlorodibenzodioxin; 1,2,3,7,8,9-Hexachlorodibenzodioxin; 1,2,3,4,6,7,8-Heptachlorodibenzodioxin; 2,3,7,8-Tetrachlorodibenzofuran; 1,2,3,7,8-Pentachlorodibenzofuran; 2,3,4,7,8-Pentachlorodibenzofuran; 1,2,3,4,7,8-Hexachlorodibenzofuran; 1,2,3,7,8,9-Hexachlorodibenzofuran; 1,2,3,6,7,8-Hexachlorodibenzofuran; 2,3,4,6,7,8-Hexachlorodibenzofuran; 1,2,3,4,6,7,8-Heptachlorodibenzofuran; 1,2,3,4,7,8,9-Heptachlorodibenzofuran; 1,2,3,4,6,7,8,9-Octachlorodibenzofuran; 3,4,4',5-Tetrachlorobiphenyl; 3,4,5,3',4',5'-Hexachlorobiphenyl; 2,3,4,3',4'-Pentachlorobiphenyl; 2,3,4,4',5-Pentachlorobiphenyl; 2,3',4,4',5-Pentachlorobiphenyl; 2,3',4,4',5'-Pentachlorobiphenyl; 2,3,3',4,4',5-Hexachlorobiphenyl; 2,3,3',4,4',5'-Hexachlorobiphenyl; 2,3',4,4',5,5'-Hexachlorobiphenyl; 2,3,3',4,4',5,5'-Heptachlorobiphenyl; 1,2,3,4,6,7,8,9-Octachlorodibenzo-p-dioxin; cis-3-[2,2-Dichloro-1-(4-chlorophenyl)vinyl]-6-chlorocyclohexa-3,5-diene-1,2-diol

This pathway is Dioxin degradation - Stutzerimonas stutzeri CCUG 29243.
KEGG pathway psc00621
Class: Metabolism > Xenobiotics biodegradation and metabolism

Dioxins and dioxin-like compounds, including PCDDs, PCDFs and PCBs, are persistent organic pollutants (POPs) that are resistant to environmental degradation. However, POPs can be degraded by certain microorganisms with acquisition of a novel set of enzymes, such as biphenyl degradation by Paraburkholderia xenovorans LB400 involving four novel enzymes encoded in operon-like structures. DDT, another POP, and carbazol are also known to be degraded in similar pathways.

Related pathways:
- Citrate cycle (TCA cycle); Tyrosine metabolism; Benzoate degradation; Fluorobenzoate degradation; Pyruvate metabolism; Aminobenzoate degradation
